formaldehyde oxidation VII (THF pathway)

Organism: Camellia sinensis
Source: TeaCyc enzyme list, placed on PMN pathways by enzyme name (computationally predicted pathway/genome database)

Reaction steps:
1. formaldehyde + a tetrahydrofolate => a 5,10-methylenetetrahydrofolate + H2O (EC 2.1.2; RXN-2881; spontaneous)
2. a 5,10-methylenetetrahydrofolate + NADP+ <=> a 5,10-methenyltetrahydrofolate + NADPH (EC 1.5.1.5; METHYLENETHFDEHYDROG-NADP-RXN)
   enzyme: methylenetetrahydrofolate dehydrogenase, encoded by CSS0042162, CSS0023169, CSS0026095, CSS0012762
3. a 5,10-methenyltetrahydrofolate + H2O <=> an N10-formyltetrahydrofolate + H+ (EC 3.5.4.9; METHENYLTHFCYCLOHYDRO-RXN)
   enzyme: methenyltetrahydrofolate cyclohydrolase, encoded by CSS0042162, CSS0023169, CSS0026095, CSS0012762
4. an N10-formyltetrahydrofolate + H2O => a tetrahydrofolate + formate + H+ (EC 3.5.1.10; FORMYLTHFDEFORMYL-RXN)
   enzyme: formyltetrahydrofolate deformylase, encoded by CSS0041030, CSS0010253, CSS0035779

Genes (7): CSS0042162, CSS0023169, CSS0026095, CSS0012762, CSS0041030, CSS0010253, CSS0035779

Identifier: PWY-7909
Pathway class: Formaldehyde Oxidation
Linked pathways: formate -> formate assimilation into 5,10-methylenetetrahydrofolate -> formate oxidation to CO2
Evidence in the reference record: computational
